Reactions with no subsystem in Kluyveromyces marxianus (part 16 of 17)
Subsystem of ecModel (Yeast-Species-GEMs, ec_Kluyveromyces_marxianus_GEM), a genome-scale metabolic model of Kluyveromyces marxianus. It holds 3332 reactions and 596 genes.

2956. episteryl palmitoleate transport, ER membrane-lipid particle
   episteryl palmitoleate [endoplasmic reticulum membrane] -> episteryl palmitoleate [lipid particle]

2957. episteryl palmitoleate transport, ER membrane-lipid particle (reversible)
   episteryl palmitoleate [lipid particle] -> episteryl palmitoleate [endoplasmic reticulum membrane]

2958. episteryl oleate transport, ER membrane-lipid particle
   episteryl oleate [endoplasmic reticulum membrane] -> episteryl oleate [lipid particle]

2959. episteryl oleate transport, ER membrane-lipid particle (reversible)
   episteryl oleate [lipid particle] -> episteryl oleate [endoplasmic reticulum membrane]

2960. fecosteryl palmitoleate transport, ER membrane-lipid particle
   fecosteryl palmitoleate [endoplasmic reticulum membrane] -> fecosteryl palmitoleate [lipid particle]

2961. fecosteryl palmitoleate transport, ER membrane-lipid particle (reversible)
   fecosteryl palmitoleate [lipid particle] -> fecosteryl palmitoleate [endoplasmic reticulum membrane]

2962. fecosteryl oleate transport, ER membrane-lipid particle
   fecosteryl oleate [endoplasmic reticulum membrane] -> fecosteryl oleate [lipid particle]

2963. fecosteryl oleate transport, ER membrane-lipid particle (reversible)
   fecosteryl oleate [lipid particle] -> fecosteryl oleate [endoplasmic reticulum membrane]

2964. lanosteryl palmitoleate transport, ER membrane-lipid particle
   lanosteryl palmitoleate [endoplasmic reticulum membrane] -> lanosteryl palmitoleate [lipid particle]

2965. lanosteryl palmitoleate transport, ER membrane-lipid particle (reversible)
   lanosteryl palmitoleate [lipid particle] -> lanosteryl palmitoleate [endoplasmic reticulum membrane]

2966. lanosteryl oleate transport, ER membrane-lipid particle
   lanosteryl oleate [endoplasmic reticulum membrane] -> lanosteryl oleate [lipid particle]

2967. lanosteryl oleate transport, ER membrane-lipid particle (reversible)
   lanosteryl oleate [lipid particle] -> lanosteryl oleate [endoplasmic reticulum membrane]

2968. zymosteryl palmitoleate transport, ER membrane-lipid particle
   zymosteryl palmitoleate [endoplasmic reticulum membrane] -> zymosteryl palmitoleate [lipid particle]

2969. zymosteryl palmitoleate transport, ER membrane-lipid particle (reversible)
   zymosteryl palmitoleate [lipid particle] -> zymosteryl palmitoleate [endoplasmic reticulum membrane]

2970. zymosteryl palmitoleate transport, ER membrane-cell envelope
   zymosteryl palmitoleate [endoplasmic reticulum membrane] -> zymosteryl palmitoleate [cell envelope]

2971. zymosteryl palmitoleate transport, ER membrane-cell envelope (reversible)
   zymosteryl palmitoleate [cell envelope] -> zymosteryl palmitoleate [endoplasmic reticulum membrane]

2972. zymosteryl oleate transport, ER membrane-lipid particle
   zymosteryl oleate [endoplasmic reticulum membrane] -> zymosteryl oleate [lipid particle]

2973. zymosteryl oleate transport, ER membrane-lipid particle (reversible)
   zymosteryl oleate [lipid particle] -> zymosteryl oleate [endoplasmic reticulum membrane]

2974. zymosteryl oleate transport, ER membrane-cell envelope
   zymosteryl oleate [endoplasmic reticulum membrane] -> zymosteryl oleate [cell envelope]

2975. zymosteryl oleate transport, ER membrane-cell envelope (reversible)
   zymosteryl oleate [cell envelope] -> zymosteryl oleate [endoplasmic reticulum membrane]

2976. phosphatidylethanolamine (1-16:0, 2-16:1) transport, ER membrane-lipid particle
   phosphatidylethanolamine (1-16:0, 2-16:1) [endoplasmic reticulum membrane] -> phosphatidylethanolamine (1-16:0, 2-16:1) [lipid particle]

2977. phosphatidylethanolamine (1-16:0, 2-16:1) transport, ER membrane-lipid particle (reversible)
   phosphatidylethanolamine (1-16:0, 2-16:1) [lipid particle] -> phosphatidylethanolamine (1-16:0, 2-16:1) [endoplasmic reticulum membrane]

2978. phosphatidylethanolamine (1-16:0, 2-16:1) transport, ER membrane-cell envelope
   phosphatidylethanolamine (1-16:0, 2-16:1) [endoplasmic reticulum membrane] -> phosphatidylethanolamine (1-16:0, 2-16:1) [cell envelope]
   Genes: DRS2 [YAL026C]

2979. phosphatidylethanolamine (1-16:0, 2-16:1) transport, ER membrane-cell envelope (reversible)
   phosphatidylethanolamine (1-16:0, 2-16:1) [cell envelope] -> phosphatidylethanolamine (1-16:0, 2-16:1) [endoplasmic reticulum membrane]
   Genes: DRS2 [YAL026C]

2980. phosphatidylethanolamine (1-16:0, 2-16:1) transport, mitochondrial membrane-ER membrane (reversible)
   phosphatidylethanolamine (1-16:0, 2-16:1) [endoplasmic reticulum membrane] -> phosphatidylethanolamine (1-16:0, 2-16:1) [mitochondrial membrane]

2981. phosphatidylethanolamine (1-16:0, 2-16:1) transport, mitochondrial membrane-ER membrane
   phosphatidylethanolamine (1-16:0, 2-16:1) [mitochondrial membrane] -> phosphatidylethanolamine (1-16:0, 2-16:1) [endoplasmic reticulum membrane]

2982. phosphatidylethanolamine (1-16:0, 2-16:1) transport, Golgi membrane-ER membrane (reversible)
   phosphatidylethanolamine (1-16:0, 2-16:1) [endoplasmic reticulum membrane] -> phosphatidylethanolamine (1-16:0, 2-16:1) [Golgi membrane]
   Genes: DRS2 [YAL026C]

2983. phosphatidylethanolamine (1-16:0, 2-16:1) transport, Golgi membrane-ER membrane
   phosphatidylethanolamine (1-16:0, 2-16:1) [Golgi membrane] -> phosphatidylethanolamine (1-16:0, 2-16:1) [endoplasmic reticulum membrane]
   Genes: DRS2 [YAL026C]

2984. phosphatidylethanolamine (1-16:0, 2-16:1) transport, vacuolar membrane-ER membrane (reversible)
   phosphatidylethanolamine (1-16:0, 2-16:1) [endoplasmic reticulum membrane] -> phosphatidylethanolamine (1-16:0, 2-16:1) [vacuolar membrane]

2985. phosphatidylethanolamine (1-16:0, 2-16:1) transport, vacuolar membrane-ER membrane
   phosphatidylethanolamine (1-16:0, 2-16:1) [vacuolar membrane] -> phosphatidylethanolamine (1-16:0, 2-16:1) [endoplasmic reticulum membrane]

2986. phosphatidylethanolamine (1-16:1, 2-16:1) transport, ER membrane-lipid particle
   phosphatidylethanolamine (1-16:1, 2-16:1) [endoplasmic reticulum membrane] -> phosphatidylethanolamine (1-16:1, 2-16:1) [lipid particle]

2987. phosphatidylethanolamine (1-16:1, 2-16:1) transport, ER membrane-lipid particle (reversible)
   phosphatidylethanolamine (1-16:1, 2-16:1) [lipid particle] -> phosphatidylethanolamine (1-16:1, 2-16:1) [endoplasmic reticulum membrane]

2988. phosphatidylethanolamine (1-16:1, 2-16:1) transport, ER membrane-cell envelope
   phosphatidylethanolamine (1-16:1, 2-16:1) [endoplasmic reticulum membrane] -> phosphatidylethanolamine (1-16:1, 2-16:1) [cell envelope]
   Genes: DRS2 [YAL026C]

2989. phosphatidylethanolamine (1-16:1, 2-16:1) transport, ER membrane-cell envelope (reversible)
   phosphatidylethanolamine (1-16:1, 2-16:1) [cell envelope] -> phosphatidylethanolamine (1-16:1, 2-16:1) [endoplasmic reticulum membrane]
   Genes: DRS2 [YAL026C]

2990. phosphatidylethanolamine (1-16:1, 2-16:1) transport, mitochondrial membrane-ER membrane (reversible)
   phosphatidylethanolamine (1-16:1, 2-16:1) [endoplasmic reticulum membrane] -> phosphatidylethanolamine (1-16:1, 2-16:1) [mitochondrial membrane]

2991. phosphatidylethanolamine (1-16:1, 2-16:1) transport, mitochondrial membrane-ER membrane
   phosphatidylethanolamine (1-16:1, 2-16:1) [mitochondrial membrane] -> phosphatidylethanolamine (1-16:1, 2-16:1) [endoplasmic reticulum membrane]

2992. phosphatidylethanolamine (1-16:1, 2-16:1) transport, Golgi membrane-ER membrane (reversible)
   phosphatidylethanolamine (1-16:1, 2-16:1) [endoplasmic reticulum membrane] -> phosphatidylethanolamine (1-16:1, 2-16:1) [Golgi membrane]
   Genes: DRS2 [YAL026C]

2993. phosphatidylethanolamine (1-16:1, 2-16:1) transport, Golgi membrane-ER membrane
   phosphatidylethanolamine (1-16:1, 2-16:1) [Golgi membrane] -> phosphatidylethanolamine (1-16:1, 2-16:1) [endoplasmic reticulum membrane]
   Genes: DRS2 [YAL026C]

2994. phosphatidylethanolamine (1-16:1, 2-16:1) transport, vacuolar membrane-ER membrane (reversible)
   phosphatidylethanolamine (1-16:1, 2-16:1) [endoplasmic reticulum membrane] -> phosphatidylethanolamine (1-16:1, 2-16:1) [vacuolar membrane]

2995. phosphatidylethanolamine (1-16:1, 2-16:1) transport, vacuolar membrane-ER membrane
   phosphatidylethanolamine (1-16:1, 2-16:1) [vacuolar membrane] -> phosphatidylethanolamine (1-16:1, 2-16:1) [endoplasmic reticulum membrane]

2996. phosphatidylethanolamine (1-18:0, 2-16:1) transport, ER membrane-lipid particle
   phosphatidylethanolamine (1-18:0, 2-16:1) [endoplasmic reticulum membrane] -> phosphatidylethanolamine (1-18:0, 2-16:1) [lipid particle]

2997. phosphatidylethanolamine (1-18:0, 2-16:1) transport, ER membrane-lipid particle (reversible)
   phosphatidylethanolamine (1-18:0, 2-16:1) [lipid particle] -> phosphatidylethanolamine (1-18:0, 2-16:1) [endoplasmic reticulum membrane]

2998. phosphatidylethanolamine (1-18:0, 2-16:1) transport, ER membrane-cell envelope
   phosphatidylethanolamine (1-18:0, 2-16:1) [endoplasmic reticulum membrane] -> phosphatidylethanolamine (1-18:0, 2-16:1) [cell envelope]
   Genes: DRS2 [YAL026C]

2999. phosphatidylethanolamine (1-18:0, 2-16:1) transport, ER membrane-cell envelope (reversible)
   phosphatidylethanolamine (1-18:0, 2-16:1) [cell envelope] -> phosphatidylethanolamine (1-18:0, 2-16:1) [endoplasmic reticulum membrane]
   Genes: DRS2 [YAL026C]

3000. phosphatidylethanolamine (1-18:0, 2-16:1) transport, mitochondrial membrane-ER membrane (reversible)
   phosphatidylethanolamine (1-18:0, 2-16:1) [endoplasmic reticulum membrane] -> phosphatidylethanolamine (1-18:0, 2-16:1) [mitochondrial membrane]

3001. phosphatidylethanolamine (1-18:0, 2-16:1) transport, mitochondrial membrane-ER membrane
   phosphatidylethanolamine (1-18:0, 2-16:1) [mitochondrial membrane] -> phosphatidylethanolamine (1-18:0, 2-16:1) [endoplasmic reticulum membrane]

3002. phosphatidylethanolamine (1-18:0, 2-16:1) transport, Golgi membrane-ER membrane (reversible)
   phosphatidylethanolamine (1-18:0, 2-16:1) [endoplasmic reticulum membrane] -> phosphatidylethanolamine (1-18:0, 2-16:1) [Golgi membrane]
   Genes: DRS2 [YAL026C]

3003. phosphatidylethanolamine (1-18:0, 2-16:1) transport, Golgi membrane-ER membrane
   phosphatidylethanolamine (1-18:0, 2-16:1) [Golgi membrane] -> phosphatidylethanolamine (1-18:0, 2-16:1) [endoplasmic reticulum membrane]
   Genes: DRS2 [YAL026C]

3004. phosphatidylethanolamine (1-18:0, 2-16:1) transport, vacuolar membrane-ER membrane (reversible)
   phosphatidylethanolamine (1-18:0, 2-16:1) [endoplasmic reticulum membrane] -> phosphatidylethanolamine (1-18:0, 2-16:1) [vacuolar membrane]

3005. phosphatidylethanolamine (1-18:0, 2-16:1) transport, vacuolar membrane-ER membrane
   phosphatidylethanolamine (1-18:0, 2-16:1) [vacuolar membrane] -> phosphatidylethanolamine (1-18:0, 2-16:1) [endoplasmic reticulum membrane]

3006. phosphatidylethanolamine (1-18:1, 2-16:1) transport, ER membrane-lipid particle
   phosphatidylethanolamine (1-18:1, 2-16:1) [endoplasmic reticulum membrane] -> phosphatidylethanolamine (1-18:1, 2-16:1) [lipid particle]

3007. phosphatidylethanolamine (1-18:1, 2-16:1) transport, ER membrane-lipid particle (reversible)
   phosphatidylethanolamine (1-18:1, 2-16:1) [lipid particle] -> phosphatidylethanolamine (1-18:1, 2-16:1) [endoplasmic reticulum membrane]

3008. phosphatidylethanolamine (1-18:1, 2-16:1) transport, ER membrane-cell envelope
   phosphatidylethanolamine (1-18:1, 2-16:1) [endoplasmic reticulum membrane] -> phosphatidylethanolamine (1-18:1, 2-16:1) [cell envelope]
   Genes: DRS2 [YAL026C]

3009. phosphatidylethanolamine (1-18:1, 2-16:1) transport, ER membrane-cell envelope (reversible)
   phosphatidylethanolamine (1-18:1, 2-16:1) [cell envelope] -> phosphatidylethanolamine (1-18:1, 2-16:1) [endoplasmic reticulum membrane]
   Genes: DRS2 [YAL026C]

3010. phosphatidylethanolamine (1-18:1, 2-16:1) transport, mitochondrial membrane-ER membrane (reversible)
   phosphatidylethanolamine (1-18:1, 2-16:1) [endoplasmic reticulum membrane] -> phosphatidylethanolamine (1-18:1, 2-16:1) [mitochondrial membrane]

3011. phosphatidylethanolamine (1-18:1, 2-16:1) transport, mitochondrial membrane-ER membrane
   phosphatidylethanolamine (1-18:1, 2-16:1) [mitochondrial membrane] -> phosphatidylethanolamine (1-18:1, 2-16:1) [endoplasmic reticulum membrane]

3012. phosphatidylethanolamine (1-18:1, 2-16:1) transport, Golgi membrane-ER membrane (reversible)
   phosphatidylethanolamine (1-18:1, 2-16:1) [endoplasmic reticulum membrane] -> phosphatidylethanolamine (1-18:1, 2-16:1) [Golgi membrane]
   Genes: DRS2 [YAL026C]

3013. phosphatidylethanolamine (1-18:1, 2-16:1) transport, Golgi membrane-ER membrane
   phosphatidylethanolamine (1-18:1, 2-16:1) [Golgi membrane] -> phosphatidylethanolamine (1-18:1, 2-16:1) [endoplasmic reticulum membrane]
   Genes: DRS2 [YAL026C]

3014. phosphatidylethanolamine (1-18:1, 2-16:1) transport, vacuolar membrane-ER membrane (reversible)
   phosphatidylethanolamine (1-18:1, 2-16:1) [endoplasmic reticulum membrane] -> phosphatidylethanolamine (1-18:1, 2-16:1) [vacuolar membrane]

3015. phosphatidylethanolamine (1-18:1, 2-16:1) transport, vacuolar membrane-ER membrane
   phosphatidylethanolamine (1-18:1, 2-16:1) [vacuolar membrane] -> phosphatidylethanolamine (1-18:1, 2-16:1) [endoplasmic reticulum membrane]

3016. phosphatidylethanolamine (1-16:0, 2-18:1) transport, ER membrane-lipid particle
   phosphatidylethanolamine (1-16:0, 2-18:1) [endoplasmic reticulum membrane] -> phosphatidylethanolamine (1-16:0, 2-18:1) [lipid particle]

3017. phosphatidylethanolamine (1-16:0, 2-18:1) transport, ER membrane-lipid particle (reversible)
   phosphatidylethanolamine (1-16:0, 2-18:1) [lipid particle] -> phosphatidylethanolamine (1-16:0, 2-18:1) [endoplasmic reticulum membrane]

3018. phosphatidylethanolamine (1-16:0, 2-18:1) transport, ER membrane-cell envelope
   phosphatidylethanolamine (1-16:0, 2-18:1) [endoplasmic reticulum membrane] -> phosphatidylethanolamine (1-16:0, 2-18:1) [cell envelope]
   Genes: DRS2 [YAL026C]

3019. phosphatidylethanolamine (1-16:0, 2-18:1) transport, ER membrane-cell envelope (reversible)
   phosphatidylethanolamine (1-16:0, 2-18:1) [cell envelope] -> phosphatidylethanolamine (1-16:0, 2-18:1) [endoplasmic reticulum membrane]
   Genes: DRS2 [YAL026C]

3020. phosphatidylethanolamine (1-16:0, 2-18:1) transport, mitochondrial membrane-ER membrane (reversible)
   phosphatidylethanolamine (1-16:0, 2-18:1) [endoplasmic reticulum membrane] -> phosphatidylethanolamine (1-16:0, 2-18:1) [mitochondrial membrane]

3021. phosphatidylethanolamine (1-16:0, 2-18:1) transport, mitochondrial membrane-ER membrane
   phosphatidylethanolamine (1-16:0, 2-18:1) [mitochondrial membrane] -> phosphatidylethanolamine (1-16:0, 2-18:1) [endoplasmic reticulum membrane]

3022. phosphatidylethanolamine (1-16:0, 2-18:1) transport, Golgi membrane-ER membrane (reversible)
   phosphatidylethanolamine (1-16:0, 2-18:1) [endoplasmic reticulum membrane] -> phosphatidylethanolamine (1-16:0, 2-18:1) [Golgi membrane]
   Genes: DRS2 [YAL026C]

3023. phosphatidylethanolamine (1-16:0, 2-18:1) transport, Golgi membrane-ER membrane
   phosphatidylethanolamine (1-16:0, 2-18:1) [Golgi membrane] -> phosphatidylethanolamine (1-16:0, 2-18:1) [endoplasmic reticulum membrane]
   Genes: DRS2 [YAL026C]

3024. phosphatidylethanolamine (1-16:0, 2-18:1) transport, vacuolar membrane-ER membrane (reversible)
   phosphatidylethanolamine (1-16:0, 2-18:1) [endoplasmic reticulum membrane] -> phosphatidylethanolamine (1-16:0, 2-18:1) [vacuolar membrane]

3025. phosphatidylethanolamine (1-16:0, 2-18:1) transport, vacuolar membrane-ER membrane
   phosphatidylethanolamine (1-16:0, 2-18:1) [vacuolar membrane] -> phosphatidylethanolamine (1-16:0, 2-18:1) [endoplasmic reticulum membrane]

3026. phosphatidylethanolamine (1-16:1, 2-18:1) transport, ER membrane-lipid particle
   phosphatidylethanolamine (1-16:1, 2-18:1) [endoplasmic reticulum membrane] -> phosphatidylethanolamine (1-16:1, 2-18:1) [lipid particle]

3027. phosphatidylethanolamine (1-16:1, 2-18:1) transport, ER membrane-lipid particle (reversible)
   phosphatidylethanolamine (1-16:1, 2-18:1) [lipid particle] -> phosphatidylethanolamine (1-16:1, 2-18:1) [endoplasmic reticulum membrane]

3028. phosphatidylethanolamine (1-16:1, 2-18:1) transport, ER membrane-cell envelope
   phosphatidylethanolamine (1-16:1, 2-18:1) [endoplasmic reticulum membrane] -> phosphatidylethanolamine (1-16:1, 2-18:1) [cell envelope]
   Genes: DRS2 [YAL026C]

3029. phosphatidylethanolamine (1-16:1, 2-18:1) transport, ER membrane-cell envelope (reversible)
   phosphatidylethanolamine (1-16:1, 2-18:1) [cell envelope] -> phosphatidylethanolamine (1-16:1, 2-18:1) [endoplasmic reticulum membrane]
   Genes: DRS2 [YAL026C]

3030. phosphatidylethanolamine (1-16:1, 2-18:1) transport, mitochondrial membrane-ER membrane (reversible)
   phosphatidylethanolamine (1-16:1, 2-18:1) [endoplasmic reticulum membrane] -> phosphatidylethanolamine (1-16:1, 2-18:1) [mitochondrial membrane]

3031. phosphatidylethanolamine (1-16:1, 2-18:1) transport, mitochondrial membrane-ER membrane
   phosphatidylethanolamine (1-16:1, 2-18:1) [mitochondrial membrane] -> phosphatidylethanolamine (1-16:1, 2-18:1) [endoplasmic reticulum membrane]

3032. phosphatidylethanolamine (1-16:1, 2-18:1) transport, Golgi membrane-ER membrane (reversible)
   phosphatidylethanolamine (1-16:1, 2-18:1) [endoplasmic reticulum membrane] -> phosphatidylethanolamine (1-16:1, 2-18:1) [Golgi membrane]
   Genes: DRS2 [YAL026C]

3033. phosphatidylethanolamine (1-16:1, 2-18:1) transport, Golgi membrane-ER membrane
   phosphatidylethanolamine (1-16:1, 2-18:1) [Golgi membrane] -> phosphatidylethanolamine (1-16:1, 2-18:1) [endoplasmic reticulum membrane]
   Genes: DRS2 [YAL026C]

3034. phosphatidylethanolamine (1-16:1, 2-18:1) transport, vacuolar membrane-ER membrane (reversible)
   phosphatidylethanolamine (1-16:1, 2-18:1) [endoplasmic reticulum membrane] -> phosphatidylethanolamine (1-16:1, 2-18:1) [vacuolar membrane]

3035. phosphatidylethanolamine (1-16:1, 2-18:1) transport, vacuolar membrane-ER membrane
   phosphatidylethanolamine (1-16:1, 2-18:1) [vacuolar membrane] -> phosphatidylethanolamine (1-16:1, 2-18:1) [endoplasmic reticulum membrane]

3036. phosphatidylethanolamine (1-18:0, 2-18:1) transport, ER membrane-lipid particle
   phosphatidylethanolamine (1-18:0, 2-18:1) [endoplasmic reticulum membrane] -> phosphatidylethanolamine (1-18:0, 2-18:1) [lipid particle]

3037. phosphatidylethanolamine (1-18:0, 2-18:1) transport, ER membrane-lipid particle (reversible)
   phosphatidylethanolamine (1-18:0, 2-18:1) [lipid particle] -> phosphatidylethanolamine (1-18:0, 2-18:1) [endoplasmic reticulum membrane]

3038. phosphatidylethanolamine (1-18:0, 2-18:1) transport, ER membrane-cell envelope
   phosphatidylethanolamine (1-18:0, 2-18:1) [endoplasmic reticulum membrane] -> phosphatidylethanolamine (1-18:0, 2-18:1) [cell envelope]
   Genes: DRS2 [YAL026C]

3039. phosphatidylethanolamine (1-18:0, 2-18:1) transport, ER membrane-cell envelope (reversible)
   phosphatidylethanolamine (1-18:0, 2-18:1) [cell envelope] -> phosphatidylethanolamine (1-18:0, 2-18:1) [endoplasmic reticulum membrane]
   Genes: DRS2 [YAL026C]

3040. phosphatidylethanolamine (1-18:0, 2-18:1) transport, mitochondrial membrane-ER membrane (reversible)
   phosphatidylethanolamine (1-18:0, 2-18:1) [endoplasmic reticulum membrane] -> phosphatidylethanolamine (1-18:0, 2-18:1) [mitochondrial membrane]

3041. phosphatidylethanolamine (1-18:0, 2-18:1) transport, mitochondrial membrane-ER membrane
   phosphatidylethanolamine (1-18:0, 2-18:1) [mitochondrial membrane] -> phosphatidylethanolamine (1-18:0, 2-18:1) [endoplasmic reticulum membrane]

3042. phosphatidylethanolamine (1-18:0, 2-18:1) transport, Golgi membrane-ER membrane (reversible)
   phosphatidylethanolamine (1-18:0, 2-18:1) [endoplasmic reticulum membrane] -> phosphatidylethanolamine (1-18:0, 2-18:1) [Golgi membrane]
   Genes: DRS2 [YAL026C]

3043. phosphatidylethanolamine (1-18:0, 2-18:1) transport, Golgi membrane-ER membrane
   phosphatidylethanolamine (1-18:0, 2-18:1) [Golgi membrane] -> phosphatidylethanolamine (1-18:0, 2-18:1) [endoplasmic reticulum membrane]
   Genes: DRS2 [YAL026C]

3044. phosphatidylethanolamine (1-18:0, 2-18:1) transport, vacuolar membrane-ER membrane (reversible)
   phosphatidylethanolamine (1-18:0, 2-18:1) [endoplasmic reticulum membrane] -> phosphatidylethanolamine (1-18:0, 2-18:1) [vacuolar membrane]

3045. phosphatidylethanolamine (1-18:0, 2-18:1) transport, vacuolar membrane-ER membrane
   phosphatidylethanolamine (1-18:0, 2-18:1) [vacuolar membrane] -> phosphatidylethanolamine (1-18:0, 2-18:1) [endoplasmic reticulum membrane]

3046. phosphatidylethanolamine (1-18:1, 2-18:1) transport, ER membrane-lipid particle
   phosphatidylethanolamine (1-18:1, 2-18:1) [endoplasmic reticulum membrane] -> phosphatidylethanolamine (1-18:1, 2-18:1) [lipid particle]

3047. phosphatidylethanolamine (1-18:1, 2-18:1) transport, ER membrane-lipid particle (reversible)
   phosphatidylethanolamine (1-18:1, 2-18:1) [lipid particle] -> phosphatidylethanolamine (1-18:1, 2-18:1) [endoplasmic reticulum membrane]

3048. phosphatidylethanolamine (1-18:1, 2-18:1) transport, ER membrane-cell envelope
   phosphatidylethanolamine (1-18:1, 2-18:1) [endoplasmic reticulum membrane] -> phosphatidylethanolamine (1-18:1, 2-18:1) [cell envelope]
   Genes: DRS2 [YAL026C]

3049. phosphatidylethanolamine (1-18:1, 2-18:1) transport, ER membrane-cell envelope (reversible)
   phosphatidylethanolamine (1-18:1, 2-18:1) [cell envelope] -> phosphatidylethanolamine (1-18:1, 2-18:1) [endoplasmic reticulum membrane]
   Genes: DRS2 [YAL026C]

3050. phosphatidylethanolamine (1-18:1, 2-18:1) transport, mitochondrial membrane-ER membrane (reversible)
   phosphatidylethanolamine (1-18:1, 2-18:1) [endoplasmic reticulum membrane] -> phosphatidylethanolamine (1-18:1, 2-18:1) [mitochondrial membrane]

3051. phosphatidylethanolamine (1-18:1, 2-18:1) transport, mitochondrial membrane-ER membrane
   phosphatidylethanolamine (1-18:1, 2-18:1) [mitochondrial membrane] -> phosphatidylethanolamine (1-18:1, 2-18:1) [endoplasmic reticulum membrane]

3052. phosphatidylethanolamine (1-18:1, 2-18:1) transport, Golgi membrane-ER membrane (reversible)
   phosphatidylethanolamine (1-18:1, 2-18:1) [endoplasmic reticulum membrane] -> phosphatidylethanolamine (1-18:1, 2-18:1) [Golgi membrane]
   Genes: DRS2 [YAL026C]

3053. phosphatidylethanolamine (1-18:1, 2-18:1) transport, Golgi membrane-ER membrane
   phosphatidylethanolamine (1-18:1, 2-18:1) [Golgi membrane] -> phosphatidylethanolamine (1-18:1, 2-18:1) [endoplasmic reticulum membrane]
   Genes: DRS2 [YAL026C]

3054. phosphatidylethanolamine (1-18:1, 2-18:1) transport, vacuolar membrane-ER membrane (reversible)
   phosphatidylethanolamine (1-18:1, 2-18:1) [endoplasmic reticulum membrane] -> phosphatidylethanolamine (1-18:1, 2-18:1) [vacuolar membrane]

3055. phosphatidylethanolamine (1-18:1, 2-18:1) transport, vacuolar membrane-ER membrane
   phosphatidylethanolamine (1-18:1, 2-18:1) [vacuolar membrane] -> phosphatidylethanolamine (1-18:1, 2-18:1) [endoplasmic reticulum membrane]

3056. 1-acylglycerophosphocholine (16:0) transport, ER membrane-lipid particle
   1-acylglycerophosphocholine (16:0) [endoplasmic reticulum membrane] -> 1-acylglycerophosphocholine (16:0) [lipid particle]

3057. 1-acylglycerophosphocholine (16:0) transport, ER membrane-lipid particle (reversible)
   1-acylglycerophosphocholine (16:0) [lipid particle] -> 1-acylglycerophosphocholine (16:0) [endoplasmic reticulum membrane]

3058. 1-acylglycerophosphocholine (16:1) transport, ER membrane-lipid particle
   1-acylglycerophosphocholine (16:1) [endoplasmic reticulum membrane] -> 1-acylglycerophosphocholine (16:1) [lipid particle]

3059. 1-acylglycerophosphocholine (16:1) transport, ER membrane-lipid particle (reversible)
   1-acylglycerophosphocholine (16:1) [lipid particle] -> 1-acylglycerophosphocholine (16:1) [endoplasmic reticulum membrane]

3060. 1-acylglycerophosphocholine (18:0) transport, ER membrane-lipid particle
   1-acylglycerophosphocholine (18:0) [endoplasmic reticulum membrane] -> 1-acylglycerophosphocholine (18:0) [lipid particle]

3061. 1-acylglycerophosphocholine (18:0) transport, ER membrane-lipid particle (reversible)
   1-acylglycerophosphocholine (18:0) [lipid particle] -> 1-acylglycerophosphocholine (18:0) [endoplasmic reticulum membrane]

3062. 1-acylglycerophosphocholine (18:1) transport, ER membrane-lipid particle
   1-acylglycerophosphocholine (18:1) [endoplasmic reticulum membrane] -> 1-acylglycerophosphocholine (18:1) [lipid particle]

3063. 1-acylglycerophosphocholine (18:1) transport, ER membrane-lipid particle (reversible)
   1-acylglycerophosphocholine (18:1) [lipid particle] -> 1-acylglycerophosphocholine (18:1) [endoplasmic reticulum membrane]

3064. 1-acylglycerophosphoethanolamine (16:0) transport, ER membrane-lipid particle
   1-acylglycerophosphoethanolamine (16:0) [endoplasmic reticulum membrane] -> 1-acylglycerophosphoethanolamine (16:0) [lipid particle]

3065. 1-acylglycerophosphoethanolamine (16:0) transport, ER membrane-lipid particle (reversible)
   1-acylglycerophosphoethanolamine (16:0) [lipid particle] -> 1-acylglycerophosphoethanolamine (16:0) [endoplasmic reticulum membrane]

3066. 1-acylglycerophosphoethanolamine (16:1) transport, ER membrane-lipid particle
   1-acylglycerophosphoethanolamine (16:1) [endoplasmic reticulum membrane] -> 1-acylglycerophosphoethanolamine (16:1) [lipid particle]

3067. 1-acylglycerophosphoethanolamine (16:1) transport, ER membrane-lipid particle (reversible)
   1-acylglycerophosphoethanolamine (16:1) [lipid particle] -> 1-acylglycerophosphoethanolamine (16:1) [endoplasmic reticulum membrane]

3068. 1-acylglycerophosphoethanolamine (18:0) transport, ER membrane-lipid particle
   1-acylglycerophosphoethanolamine (18:0) [endoplasmic reticulum membrane] -> 1-acylglycerophosphoethanolamine (18:0) [lipid particle]

3069. 1-acylglycerophosphoethanolamine (18:0) transport, ER membrane-lipid particle (reversible)
   1-acylglycerophosphoethanolamine (18:0) [lipid particle] -> 1-acylglycerophosphoethanolamine (18:0) [endoplasmic reticulum membrane]

3070. 1-acylglycerophosphoethanolamine (18:1) transport, ER membrane-lipid particle
   1-acylglycerophosphoethanolamine (18:1) [endoplasmic reticulum membrane] -> 1-acylglycerophosphoethanolamine (18:1) [lipid particle]

3071. 1-acylglycerophosphoethanolamine (18:1) transport, ER membrane-lipid particle (reversible)
   1-acylglycerophosphoethanolamine (18:1) [lipid particle] -> 1-acylglycerophosphoethanolamine (18:1) [endoplasmic reticulum membrane]

3072. protein pseudoreaction
   0.527012 Ala-tRNA(Ala) + 0.184592 Arg-tRNA(Arg) + 0.11682 Asn-tRNA(Asn) + 0.341731 Asp-tRNA(Asp) + 0.00758126 Cys-tRNA(Cys) + 0.12107 Gln-tRNA(Gln) + 0.34667 Glu-tRNA(Glu) + 0.333575 Gly-tRNA(Gly) + 0.0761572 His-tRNA(His) + 0.22135 Ile-tRNA(Ile) + 0.340467 Leu-tRNA(Leu) + 0.328751 Lys-tRNA(Lys) + 0.0582379 Met-tRNA(Met) + 0.153808 Phe-tRNA(Phe) + 0.189187 Pro-tRNA(Pro) + 0.212964 Ser-tRNA(Ser) + 0.219857 Thr-tRNA(Thr) + 0.0326224 Trp-tRNA(Trp) + 0.117165 Tyr-tRNA(Tyr) + 0.30394 Val-tRNA(Val) -> 0.527012 tRNA(Ala) + 0.184592 tRNA(Arg) + 0.11682 tRNA(Asn) + 0.341731 tRNA(Asp) + 0.00758126 tRNA(Cys) + 0.12107 tRNA(Gln) + 0.34667 tRNA(Glu) + 0.333575 tRNA(Gly) + 0.0761572 tRNA(His) + 0.22135 tRNA(Ile) + 0.340467 tRNA(Leu) + 0.328751 tRNA(Lys) + 0.0582379 tRNA(Met) + 0.153808 tRNA(Phe) + 0.189187 tRNA(Pro) + 0.212964 tRNA(Ser) + 0.219857 tRNA(Thr) + 0.0326224 tRNA(Trp) + 0.117165 tRNA(Tyr) + 0.30394 tRNA(Val) + protein  (cytoplasm)

3073. L-arginyl-tRNA(Arg):protein arginyltransferase (reversible), EC 2.3.2.8
   H+ + tRNA(Arg) + L-Arginyl-protein -> Arg-tRNA(Arg) + Protein  (cytoplasm)
   Genes: ATE1 [W0TCR2_KLUMD]

3074. L-arginyl-tRNA(Arg):protein arginyltransferase, EC 2.3.2.8
   Arg-tRNA(Arg) + Protein -> H+ + tRNA(Arg) + L-Arginyl-protein  (cytoplasm)
   Genes: ATE1 [W0TCR2_KLUMD]

3075. (R)-Acetoin:NAD+ oxidoreductase, EC 1.1.1.303
   (R)-acetoin + NAD -> H+ + NADH + diacetyl  (cytoplasm)
   Genes: BDH2 [W0TCY4_KLUMD]

3076. (R)-Acetoin:NAD+ oxidoreductase (reversible), EC 1.1.1.303
   H+ + NADH + diacetyl -> (R)-acetoin + NAD  (cytoplasm)
   Genes: BDH2 [W0TCY4_KLUMD]

3077. (R)-acetoin transport
   (R)-acetoin [cytoplasm] + H+ [cytoplasm] -> H+ [nucleus] + (R)-acetoin [nucleus]

3078. Probable diacetyl reductase [(R)-acetoin forming] 2 (EC 1.1.1.303)
   NAD [nucleus] + (R)-acetoin [nucleus] -> H+ [cytoplasm] + diacetyl [nucleus] + NADH [nucleus]
   Genes: BDH2 [W0TCY4_KLUMD]

3079. Probable diacetyl reductase [(R)-acetoin forming] 2 (EC 1.1.1.303) (reversible)
   H+ [cytoplasm] + diacetyl [nucleus] + NADH [nucleus] -> NAD [nucleus] + (R)-acetoin [nucleus]
   Genes: BDH2 [W0TCY4_KLUMD]

3080. (R)-acetoin transport (reversible)
   H+ [nucleus] + (R)-acetoin [nucleus] -> (R)-acetoin [cytoplasm] + H+ [cytoplasm]

3081. ADP-ribose 1''-phosphate phosphatase (EC 3.1.3.84) (EC 3.2.2.-) ([Protein ADP-ribosylglutamate] hydrolase)
   H2O + ADP-D-ribose 1''-phosphate -> phosphate + ADP-ribose  (cytoplasm)
   Genes: YMR087W [W0T5B3_KLUMD]

3082. ADP-ribose pyrophosphatase (EC 3.6.1.13) (ADP-ribose diphosphatase) (ADP-ribose phosphohydrolase) (Adenosine diphosphoribose pyrophosphatase) (ADPR-PPase)
   H2O + ADP-ribose -> AMP + 2 H+ + D-ribofuranose 5-phosphate  (cytoplasm)
   Genes: YSA1 [W0TG34_KLUMD]

3083. ADP-ribose pyrophosphatase (EC 3.6.1.13) (ADP-ribose diphosphatase) (ADP-ribose phosphohydrolase) (Adenosine diphosphoribose pyrophosphatase) (ADPR-PPase) (reversible)
   AMP + 2 H+ + D-ribofuranose 5-phosphate -> H2O + ADP-ribose  (cytoplasm)
   Genes: YSA1 [W0TG34_KLUMD]

3084. ADP-ribose transport
   ADP-ribose [cytoplasm] -> ADP-ribose [nucleus]

3085. ADP-ribose transport (reversible)
   ADP-ribose [nucleus] -> ADP-ribose [cytoplasm]

3086. ADP-ribose 1''-phosphate phosphatase (EC 3.1.3.84) (EC 3.2.2.-) ([Protein ADP-ribosylglutamate] hydrolase) (reversible)
   phosphate + ADP-ribose -> H2O + ADP-D-ribose 1''-phosphate  (cytoplasm)
   Genes: YMR087W [W0T5B3_KLUMD]

3087. Probable ATP-dependent permease
   cholesterol [endoplasmic reticulum] -> cholesterol [endoplasmic reticulum membrane]
   Genes: ADP1 [W0TA08_KLUMD]

3088. Probable ATP-dependent permease (reversible)
   cholesterol [endoplasmic reticulum membrane] -> cholesterol [endoplasmic reticulum]
   Genes: ADP1 [W0TA08_KLUMD]

3089. Putative aryl-alcohol dehydrogenase AAD3 (EC 1.1.1.-)
   NAD + 3-chlorobenzyl alcohol -> H+ + NADH + 3-chlorobenzaldehyde  (cytoplasm)
   Genes: AAD4 [YDL243C] or AAD10 [YJR155W] or AAD14 [YNL331C] or YPL088W [W0T963_KLUMD]

3090. Putative aryl-alcohol dehydrogenase AAD3 (EC 1.1.1.-) (reversible)
   H+ + NADH + 3-chlorobenzaldehyde -> NAD + 3-chlorobenzyl alcohol  (cytoplasm)
   Genes: AAD4 [YDL243C] or AAD10 [YJR155W] or AAD14 [YNL331C] or YPL088W [W0T963_KLUMD]

3091. Putative aryl-alcohol dehydrogenase AAD3 (EC 1.1.1.-)
   NAD + 3-hydroxybenzyl alcohol -> H+ + NADH + 3-hydroxybenzaldehyde  (cytoplasm)
   Genes: AAD4 [YDL243C] or AAD10 [YJR155W] or AAD14 [YNL331C] or YPL088W [W0T963_KLUMD]

3092. Putative aryl-alcohol dehydrogenase AAD3 (EC 1.1.1.-) (reversible)
   H+ + NADH + 3-hydroxybenzaldehyde -> NAD + 3-hydroxybenzyl alcohol  (cytoplasm)
   Genes: AAD4 [YDL243C] or AAD10 [YJR155W] or AAD14 [YNL331C] or YPL088W [W0T963_KLUMD]

3093. Putative aryl-alcohol dehydrogenase AAD3 (EC 1.1.1.-)
   NAD + 3-methylbenzyl alcohol -> H+ + NADH + 3-methylbenzaldehyde  (cytoplasm)
   Genes: AAD4 [YDL243C] or AAD10 [YJR155W] or AAD14 [YNL331C] or YPL088W [W0T963_KLUMD]

3094. Putative aryl-alcohol dehydrogenase AAD3 (EC 1.1.1.-) (reversible)
   H+ + NADH + 3-methylbenzaldehyde -> NAD + 3-methylbenzyl alcohol  (cytoplasm)
   Genes: AAD4 [YDL243C] or AAD10 [YJR155W] or AAD14 [YNL331C] or YPL088W [W0T963_KLUMD]

3095. Putative aryl-alcohol dehydrogenase AAD3 (EC 1.1.1.-)
   NAD + 4-isopropylbenzyl alcohol -> H+ + NADH + p-cumic aldehyde  (cytoplasm)
   Genes: AAD4 [YDL243C] or AAD10 [YJR155W] or AAD14 [YNL331C] or YPL088W [W0T963_KLUMD]

3096. Putative aryl-alcohol dehydrogenase AAD3 (EC 1.1.1.-) (reversible)
   H+ + NADH + p-cumic aldehyde -> NAD + 4-isopropylbenzyl alcohol  (cytoplasm)
   Genes: AAD4 [YDL243C] or AAD10 [YJR155W] or AAD14 [YNL331C] or YPL088W [W0T963_KLUMD]

3097. Putative aryl-alcohol dehydrogenase AAD3 (EC 1.1.1.-)
   NAD + 4-methylbenzyl alcohol -> H+ + NADH + 4-methylbenzaldehyde  (cytoplasm)
   Genes: AAD4 [YDL243C] or AAD10 [YJR155W] or AAD14 [YNL331C] or YPL088W [W0T963_KLUMD]

3098. Putative aryl-alcohol dehydrogenase AAD3 (EC 1.1.1.-) (reversible)
   H+ + NADH + 4-methylbenzaldehyde -> NAD + 4-methylbenzyl alcohol  (cytoplasm)
   Genes: AAD4 [YDL243C] or AAD10 [YJR155W] or AAD14 [YNL331C] or YPL088W [W0T963_KLUMD]

3099. Benzyl alcohol:NAD+ oxidoreductase, EC 1.1.1.-
   NAD + benzyl alcohol -> H+ + NADH + benzaldehyde  (cytoplasm)
   Genes: AAD4 [YDL243C] or AAD10 [YJR155W] or AAD14 [YNL331C] or YPL088W [W0T963_KLUMD]

3100. Benzyl alcohol:NAD+ oxidoreductase (reversible), EC 1.1.1.-
   H+ + NADH + benzaldehyde -> NAD + benzyl alcohol  (cytoplasm)
   Genes: AAD4 [YDL243C] or AAD10 [YJR155W] or AAD14 [YNL331C] or YPL088W [W0T963_KLUMD]

3101. 4a-hydroxytetrahydrobiopterin hydro-lyase, EC 4.2.1.96
   4a-Hydroxytetrahydrobiopterin -> H2O + Dihydrobiopterin  (mitochondrion)
   Genes: YHL018W [W0TDZ9_KLUMD]

3102. 4a-hydroxytetrahydrobiopterin hydro-lyase (reversible), EC 4.2.1.96
   H2O + Dihydrobiopterin -> 4a-Hydroxytetrahydrobiopterin  (mitochondrion)
   Genes: YHL018W [W0TDZ9_KLUMD]

3103. 2-Deoxy-D-glucose 6-phosphate phosphohydrolase, EC 3.1.3.68
   H2O + 2-deoxy-D-glucose 6-phosphate -> phosphate + 2-deoxy-D-glucose  (cytoplasm)
   Genes: DOG2 [YHR043C] or DOG1 [YHR044C]

3104. 2-Deoxy-D-glucose 6-phosphate phosphohydrolase (reversible), EC 3.1.3.68
   phosphate + 2-deoxy-D-glucose -> H2O + 2-deoxy-D-glucose 6-phosphate  (cytoplasm)
   Genes: DOG2 [YHR043C] or DOG1 [YHR044C]

3105. Zinc transporter YKE4
   Zn(2+) [cytoplasm] -> Zn(2+) [endoplasmic reticulum]
   Genes: YKE4 [W0TAP9_KLUMD]

3106. Zinc transporter YKE4 (reversible)
   Zn(2+) [endoplasmic reticulum] -> Zn(2+) [cytoplasm]
   Genes: YKE4 [W0TAP9_KLUMD]

3107. Zn(2+) transport (reversible)
   H+ [cytoplasm] + Zn(2+) [cytoplasm] -> H+ [extracellular] + Zn(2+) [extracellular]
   Genes: ZRT1 [YGL255W] or ZRT2 [W0TDK2_KLUMD]

3108. Zn(2+) transport
   H+ [extracellular] + Zn(2+) [extracellular] -> H+ [cytoplasm] + Zn(2+) [cytoplasm]
   Genes: ZRT1 [YGL255W] or ZRT2 [W0TDK2_KLUMD]

3109. Zinc transporter YKE4
   Zn(2+) [mitochondrion] -> Zn(2+) [vacuole]
   Genes: ZRC1 [W0T573_KLUMD] or COT1 [YOR316C]

3110. Zinc transporter YKE4 (reversible)
   Zn(2+) [vacuole] -> Zn(2+) [mitochondrion]
   Genes: ZRC1 [W0T573_KLUMD] or COT1 [YOR316C]

3111. Broad-range acid phosphatase DET1 (EC 3.1.3.-) (Decreased ergosterol transport protein 1)
   ATP [cytoplasm] + H2O [cytoplasm] + sterols [extracellular] -> ADP [cytoplasm] + H+ [cytoplasm] + phosphate [cytoplasm] + sterols [cytoplasm]
   Genes: DET1 [W0TAT4_KLUMD] or YOL075C [W0T4W0_KLUMD]

3112. Broad-range acid phosphatase DET1 (EC 3.1.3.-) (Decreased ergosterol transport protein 1) (reversible)
   ADP [cytoplasm] + H+ [cytoplasm] + phosphate [cytoplasm] + sterols [cytoplasm] -> ATP [cytoplasm] + H2O [cytoplasm] + sterols [extracellular]
   Genes: DET1 [W0TAT4_KLUMD] or YOL075C [W0T4W0_KLUMD]

3113. acyl-CoA:sn-glycerol-3-phosphate 1-O-acyltransferase, EC 2.3.1.51
   Acyl-CoA + 1-acyl-sn-glycerol 3-phosphate -> coenzyme A + 1,2-diacyl-sn-glycerol 3-phosphate  (endoplasmic reticulum)
   Genes: LOA1 [W0TFH5_KLUMD]

3114. acyl-CoA:sn-glycerol-3-phosphate 1-O-acyltransferase (reversible), EC 2.3.1.51
   coenzyme A + 1,2-diacyl-sn-glycerol 3-phosphate -> Acyl-CoA + 1-acyl-sn-glycerol 3-phosphate  (endoplasmic reticulum)
   Genes: LOA1 [W0TFH5_KLUMD]